Organism: Mus musculus (translated from human by orthology)
Evidence: text mining, prediction, high-throughput screens or automatic expansion of pathway diagrams; not curated as such by hand

Text-mined or predicted regulation:
- E2f4 (Transcription factor E2F4) regulates transcription of [this gene product] [HTRIdb, PAZAR, DoRothEA confidence D; PMID 17531812]
- Fos (Protein c-Fos) regulates transcription of [this gene product] [ENCODE-proximal, PAZAR, DoRothEA confidence D; PMID 20139302]
- Transcription factors without a cited paper, each regulates transcription of [this gene product]: Cebpz, Irf3 [ReMap, DoRothEA confidence D]; Ctcf, Esr1, Foxa1, Gata3, Tfap2c [PAZAR, DoRothEA confidence D]; Ets1 [HOCOMOCO, PAZAR, DoRothEA confidence C]; Nfya, Nfyb, Sp1 [ENCODE-proximal]

Target: Leng1
Identifier: Q9DB98
Protein name: Leukocyte receptor cluster member 1 homolog